Organism: Malassezia globosa CBS 7966. Proteins placed by automatic annotation (unreviewed entries).

Sub-pathway: thiamine phosphate from 4-amino-2-methyl-5-diphosphomethylpyrimidine and 4-methyl-5-(2-phosphoethyl)-thiazole
Step 1 of 1: thiamine phosphate synthase (EC 2.5.1.3); hydroxyethylthiazole kinase (EC 2.7.1.50). Genes: MGL_0253 (A8PSG5)
  4-methyl-5-(2-phosphooxyethyl)-thiazole + 4-amino-2-methyl-5-(diphosphooxymethyl)pyrimidine + H(+) = thiamine phosphate + diphosphate [RHEA:22328]
  2-(2-carboxy-4-methylthiazol-5-yl)ethyl phosphate + 4-amino-2-methyl-5-(diphosphooxymethyl)pyrimidine + 2 H(+) = thiamine phosphate + CO2 + diphosphate [RHEA:47848]
  2-[(2R,5Z)-2-carboxy-4-methylthiazol-5(2H)-ylidene]ethyl phosphate + 4-amino-2-methyl-5-(diphosphooxymethyl)pyrimidine + 2 H(+) = thiamine phosphate + CO2 + diphosphate [RHEA:47844]
  5-(2-hydroxyethyl)-4-methylthiazole + ATP = 4-methyl-5-(2-phosphooxyethyl)-thiazole + ADP + H(+) [RHEA:24212]

Not placed at a step:
Member. Genes: MGL_1313 (A8PX37)
  N(6)-(pyridoxal phosphate)-L-lysyl-[4-amino-5-hydroxymethyl-2-methylpyrimidine phosphate synthase] + L-histidyl-[4-amino-5-hydroxymethyl-2-methylpyrimidine phosphate synthase] + 2 Fe(3+) + 4 H2O = L-lysyl-[4-amino-5-hydroxymethyl-2-methylpyrimidine phosphate synthase] + (2S)-2-amino-5-hydroxy-4-oxopentanoyl-[4-amino-5-hydroxymethyl-2-methylpyrimidine phosphate synthase] + 4-amino-2-methyl-5-(phosphooxymethyl)pyrimidine + 3-oxopropanoate + 2 Fe(2+) + 2 H(+) [RHEA:65756]

Pathway: thiamine diphosphate biosynthesis (cofactor biosynthesis) in Malassezia globosa CBS 7966.
